Biotin biosynthesis in Selenomonas ruminantium sub lactilytica TAM6421

Genome GCF_000284095.1 (Negativicutes); 7 of 8 orthologous groups present.

- UbiE, Ubiquinone/menaquinone biosynthesis C-methylase UbiE/MenG (COG2226): SELR_RS08185 (WP_014424747.1, 251 aa), SELR_RS12020 (WP_014425498.1, 230 aa), SELR_RS17850 (WP_014425277.1, 302 aa)
- BioW, Pimeloyl-CoA synthetase (COG1424; EC 6.2.1.14): SELR_RS01635 (WP_014423459.1, 645 aa)
  heptanedioate + ATP + CoA = 6-carboxyhexanoyl-CoA + AMP + diphosphate
- BioF, 7-keto-8-aminopelargonate synthetase (COG0156; EC 2.3.1.47): SELR_RS01635 (WP_014423459.1, 645 aa)
  6-carboxyhexanoyl-[ACP] + L-alanine + H(+) = (8S)-8-amino-7-oxononanoate + holo-[ACP] + CO2
- BioA, Adenosylmethionine-8-amino-7-oxononanoate aminotransferase (COG0161; EC 2.6.1.62): SELR_RS10025 (WP_014425113.1, 402 aa)
  (8S)-8-amino-7-oxononanoate + S-adenosyl-L-methionine = S-adenosyl-4-methylsulfanyl-2-oxobutanoate + (7R,8S)-7,8-diammoniononanoate
- BioD, Dethiobiotin synthetase (COG0132; EC 6.3.3.3): SELR_RS10020 (WP_050992807.1, 228 aa)
  (7R,8S)-7,8-diammoniononanoate + CO2 + ATP = (4R,5S)-dethiobiotin + ADP + phosphate + 3 H(+)
- BioB, Biotin synthase (COG0502; EC 2.8.1.6): SELR_RS09905 (WP_014425089.1, 352 aa), SELR_RS16860 (WP_014431270.1, 321 aa)
  (4R,5S)-dethiobiotin + (sulfur carrier)-SH + 2 reduced [2Fe-2S]-[ferredoxin] + 2 S-adenosyl-L-methionine = (sulfur carrier)-H + biotin + 2 5'-deoxyadenosine + 2 L-methionine + 2 oxidized [2Fe-2S]-[ferredoxin]
- BirA2, Biotin-protein ligase (COG0340; EC 6.3.4.15): SELR_RS09650 (WP_014425038.1, 328 aa)
  biotin + L-lysyl-[protein] + ATP = N(6)-biotinyl-L-lysyl-[protein] + AMP + diphosphate + H(+)
Not found in this genome: CypX (COG2124)
